# Predicted complex ALG2-ANK2-CHL1-FAM135B
Organism: Homo sapiens
Complex Portal accession: CPX-12548

Components:
CHL1 (Neural cell adhesion molecule L1-like protein, UniProt O00533)
ANK2 (Ankyrin-2, UniProt Q01484)
FAM135B (Protein FAM135B, UniProt Q49AJ0)
ALG2 (Alpha-1,3/1,6-mannosyltransferase ALG2, UniProt Q9H553)

hu.MAP: huMAP3_11567.1
Evidence: machine learning method evidence used in automatic assertion (ECO:0008004)